Organism: Acinetobacter baylyi ADP1. Proteins placed by automatic annotation (unreviewed entries).

Sub-pathway: protein N(6)-(lipoyl)lysine from octanoyl-[acyl-carrier-protein]
Step 2 of 2: lipoyl synthase (EC 2.8.1.8). Genes: lipA (ACIAD2275, Q6FA49), lipA (ACIAD1015, Q6FDF2)
  [[Fe-S] cluster scaffold protein carrying a second [4Fe-4S](2+) cluster] + N(6)-octanoyl-L-lysyl-[protein] + 2 oxidized [2Fe-2S]-[ferredoxin] + 2 S-adenosyl-L-methionine + 4 H(+) = [[Fe-S] cluster scaffold protein] + N(6)-[(R)-dihydrolipoyl]-L-lysyl-[protein] + 4 Fe(3+) + 2 hydrogen sulfide + 2 5'-deoxyadenosine + 2 L-methionine + 2 reduced [2Fe-2S]-[ferredoxin] [RHEA:16585]

Pathway: protein lipoylation via endogenous pathway (protein modification) in Acinetobacter baylyi ADP1.
